A KEGG organism pathway
Organism: Mycobacterium novum (Prokaryotes > Bacteria > Actinomycetota > Mycobacterium)
Genes are placed on KEGG's reference pathway by orthology. The organism may not use every step.
Only part of this genome's gene assignments is listed here.

Reaction sequence 1 (genes listed for only part of it)
1) GTP => 2,5-Diamino-6-(5-phospho-D-ribosylamino)pyrimidin-4(3H)-one. GTP + 4 H2O <=> Formate + 2,5-Diamino-6-(5-phospho-D-ribosylamino)pyrimidin-4(3H)-one + 2 Orthophosphate (R00425, EC 3.5.4.25). Catalysed by 3,4-dihydroxy 2-butanone 4-phosphate synthase / GTP cyclohydrolase II: ribBA (MNVM_37640).
2) 2,5-Diamino-6-(5-phospho-D-ribosylamino)pyrimidin-4(3H)-one => 5-Amino-6-(5'-phosphoribosylamino)uracil. 2,5-Diamino-6-(5-phospho-D-ribosylamino)pyrimidin-4(3H)-one + H2O <=> 5-Amino-6-(5'-phosphoribosylamino)uracil + Ammonia (R03459, EC 3.5.4.26). Catalysed by diaminohydroxyphosphoribosylaminopyrimidine deaminase / 5-amino-6-(5-phosphoribosylamino)uracil reductase: ribD_2 (MNVM_37600).
3) 5-Amino-6-(5'-phosphoribosylamino)uracil => 5-Amino-6-(5'-phospho-D-ribitylamino)uracil. 5-Amino-6-(5'-phospho-D-ribitylamino)uracil + NADP+ <=> 5-Amino-6-(5'-phosphoribosylamino)uracil + NADPH + H+ (R03458, EC 1.1.1.193). Catalysed by diaminohydroxyphosphoribosylaminopyrimidine deaminase / 5-amino-6-(5-phosphoribosylamino)uracil reductase: ribD_2.
4) 5-Amino-6-(5'-phospho-D-ribitylamino)uracil => 5-Amino-6-(1-D-ribitylamino)uracil. Reaction R07280.
5) New starting compound: D-Ribulose 5-phosphate => L-3,4-Dihydroxybutan-2-one 4-phosphate. D-Ribulose 5-phosphate <=> L-3,4-Dihydroxybutan-2-one 4-phosphate + Formate (R07281, EC 4.1.99.12). Catalysed by 3,4-dihydroxy 2-butanone 4-phosphate synthase / GTP cyclohydrolase II: ribBA.
6) 5-Amino-6-(1-D-ribitylamino)uracil + L-3,4-Dihydroxybutan-2-one 4-phosphate => 6,7-Dimethyl-8-(D-ribityl)lumazine. 5-Amino-6-(1-D-ribitylamino)uracil + L-3,4-Dihydroxybutan-2-one 4-phosphate <=> 6,7-Dimethyl-8-(D-ribityl)lumazine + 2 H2O + Orthophosphate (R04457, EC 2.5.1.78). Catalysed by 6,7-dimethyl-8-ribityllumazine synthase: ribH (MNVM_37650).
7) 6,7-Dimethyl-8-(D-ribityl)lumazine => Riboflavin. 2 6,7-Dimethyl-8-(D-ribityl)lumazine <=> Riboflavin + 5-Amino-6-(1-D-ribitylamino)uracil (R00066, EC 2.5.1.9). Catalysed by riboflavin synthase: ribC (MNVM_37630).
8) Riboflavin => FMN. ATP + Riboflavin <=> ADP + FMN (R00549, EC 2.7.1.26). Catalysed by riboflavin kinase / FMN adenylyltransferase: ribF (MNVM_35090).
9) FMN => FAD. ATP + FMN <=> Diphosphate + FAD (R00161, EC 2.7.7.2). Catalysed by riboflavin kinase / FMN adenylyltransferase: ribF.

Further reactions
- Reduced FMN => Dimethylbenzimidazole. Reduced FMN + Oxygen <=> Dimethylbenzimidazole + D-Erythrose 4-phosphate + H2O (R09083, EC 1.13.11.79). Catalysed by 5,6-dimethylbenzimidazole synthase: MNVM_15180.

This pathway is Riboflavin metabolism - Mycobacterium novum.
KEGG pathway mnm00740
Class: Metabolism > Metabolism of cofactors and vitamins
